# Insyn1
Organism: Mus musculus (translated from human by orthology)
Evidence: text mining, prediction, high-throughput screens or automatic expansion of pathway diagrams; not curated as such by hand
Identifier: Q8CD60
Protein name: Inhibitory synaptic factor 1

Text-mined or predicted regulation:
Transcription factors without a cited paper, each regulates transcription of Insyn1: Cebpa, Ctcf, Esr1, Fos, Hnf4a, Mitf, Stat1, Tfap2c, Znf263 [PAZAR, DoRothEA confidence D]